ecModel (Yeast-Species-GEMs, ec_Naumovozyma_castellii_GEM): Histidine metabolism
Organism: Naumovozyma castellii
20 reactions and 13 genes.

1. aldehyde dehydrogenase (3-aminopropanal, NAD) (r_0172), EC 1.2.1.3
   3-aminopropanal + H2O + NAD => beta-alanine + 2 H+ + NADH  (cytoplasm)
   Genes: HFD1 or ALD3 or ALD2

2. aldehyde dehydrogenase (acetaldehyde, NADP) (r_0173), EC 1.2.1.4
   acetaldehyde + H2O + NADP(+) => acetate + 2 H+ + NADPH  (cytoplasm)
   Genes: ALD6

3. aldehyde dehydrogenase (acetylaldehyde, NAD) (r_0174), EC 1.2.1.5
   acetaldehyde + H2O + NAD => acetate + 2 H+ + NADH  (mitochondrion)
   Genes: ALD4

4. aldehyde dehydrogenase (acetylaldehyde, NADP) (r_0175), EC 1.2.1.5
   acetaldehyde + H2O + NADP(+) => acetate + 2 H+ + NADPH  (mitochondrion)
   Genes: ALD5 or ALD4

5. aldehyde dehydrogenase (indole-3-acetaldehyde, NAD) (r_0176), EC 1.2.1.5
   H2O + indol-3-ylacetaldehyde + NAD => 2 H+ + indole-3-acetate + NADH  (mitochondrion)
   Genes: ALD4

6. aldehyde dehydrogenase (indole-3-acetaldehyde, NADP) (r_0177), EC 1.2.1.4
   H2O + indol-3-ylacetaldehyde + NADP(+) => 2 H+ + indole-3-acetate + NADPH  (cytoplasm)
   Genes: ALD6

7. aldehyde dehydrogenase (indole-3-acetaldehyde, NADP) (r_0178), EC 1.2.1.5
   H2O + indol-3-ylacetaldehyde + NADP(+) => 2 H+ + indole-3-acetate + NADPH  (mitochondrion)
   Genes: ALD5 or ALD4

8. aldehyde dehydrogenase (phenylacetaldehyde, NAD) (r_0185), EC 1.2.1.3
   H2O + NAD + phenylacetaldehyde => 2 H+ + NADH + phenylacetic acid  (cytoplasm)
   Genes: ALD3 or ALD2

9. Aminobutyraldehyde dehydrogenase (r_0201), EC 1.2.1.5
   4-aminobutanal + H2O + NAD => gamma-aminobutyrate + 2 H+ + NADH  (mitochondrion)
   Genes: ALD4

10. ATP phosphoribosyltransferase (r_0225), EC 2.4.2.17
   ATP + PRPP => 5-phosphoribosyl-ATP + diphosphate  (cytoplasm)
   Genes: HIS1

11. phosphoribosyl-ATP pyrophosphatase (r_0910), EC 1.1.1.23, 3.5.4.19, 3.6.1.31
   5-phosphoribosyl-ATP + H2O => 1-(5-phosphoribosyl)-5'-AMP + diphosphate + H+  (cytoplasm)
   Genes: HIS4

12. phosphoribosyl-AMP cyclohydrolase (r_0909), EC 1.1.1.23, 3.5.4.19, 3.6.1.31
   1-(5-phosphoribosyl)-5'-AMP + H2O => 1-(5-phospho-D-ribosyl)-5-[(5-phospho-D-ribosylamino)methylideneamino]imidazole-4-carboxamide  (cytoplasm)
   Genes: HIS4

13. 1-(5-phosphoribosyl)-5-[(5-phosphoribosylamino)methylideneamino)imidazole-4-carboxamide isomerase (No1) (r_0007No1)
   1-(5-phospho-D-ribosyl)-5-[(5-phospho-D-ribosylamino)methylideneamino]imidazole-4-carboxamide + 8.6806e-06 prot_G0V8L0 => 5-[(5-phospho-1-deoxy-D-ribulos-1-ylamino)methylideneamino]-1-(5-phospho-D-ribosyl)imidazole-4-carboxamide  (cytoplasm)
   Genes: HIS6

14. Imidazole-glycerol-3-phosphate synthase (r_0563), EC 2.4.2.-, 4.1.3.-
   5-[(5-phospho-1-deoxy-D-ribulos-1-ylamino)methylideneamino]-1-(5-phospho-D-ribosyl)imidazole-4-carboxamide + L-glutamine => AICAR + D-erythro-1-(imidazol-4-yl)glycerol 3-phosphate + H+ + L-glutamate  (cytoplasm)
   Genes: HIS7

15. imidazoleglycerol-phosphate dehydratase (No1) (r_0564No1)
   D-erythro-1-(imidazol-4-yl)glycerol 3-phosphate + 0.00010753 prot_G0VBD2 => 3-(imidazol-4-yl)-2-oxopropyl dihydrogen phosphate + H2O  (cytoplasm)
   Genes: HIS3

16. histidinol-phosphate transaminase (r_0538), EC 2.6.1.9
   3-(imidazol-4-yl)-2-oxopropyl dihydrogen phosphate + L-glutamate => 2-oxoglutarate + L-histidinol phosphate  (cytoplasm)
   Genes: HIS5

17. histidinol-phosphatase (r_0537), EC 3.1.3.15
   H2O + L-histidinol phosphate => L-histidinol + phosphate  (cytoplasm)
   Genes: HIS2

18. histidinol dehydrogenase (r_0536), EC 1.1.1.23, 3.5.4.19, 3.6.1.31
   H2O + L-histidinol + 2 NAD => 3 H+ + L-histidine + 2 NADH  (cytoplasm)
   Genes: HIS4

19. acetaldehyde dehydrogenase (r_2116), EC 1.2.1.3
   acetaldehyde + H2O + NAD => acetate + H+ + NADH  (cytoplasm)
   Genes: HFD1 or ALD2 or ALD5 or ALD4

20. raffinose invertase (No1) (r_4042No1)
   raffinose [extracellular] + 8.6806e-06 prot_G0V8L0 [cytoplasm] => D-fructose [extracellular] + melibiose [extracellular]
   Genes: HIS6